# Streptomycin biosynthesis - Flavisolibacter ginsenosidimutans
KEGG pathway fgg00521
Organism: Flavisolibacter ginsenosidimutans (Prokaryotes > Bacteria > Bacteroidota > Flavisolibacter)
Projected from a reference pathway through KEGG orthologs, so not all of it need apply to this organism.
Class: Metabolism > Biosynthesis of other secondary metabolites

[dTDP-L-Rha biosynthesis, Glc-1P => dTDP-L-Rha (module M00793, complete in this genome)]
1) D-Glucose 1-phosphate => dTDP-glucose. dTTP + D-Glucose 1-phosphate <=> Diphosphate + dTDP-glucose (R02328, EC 2.7.7.24). Catalysed by glucose-1-phosphate thymidylyltransferase: FSB75_11040, rfbA (FSB75_11465).
2) dTDP-glucose => dTDP-4-oxo-6-deoxy-D-glucose. dTDP-glucose <=> dTDP-4-oxo-6-deoxy-D-glucose + H2O (R06513, EC 4.2.1.46). Catalysed by dTDP-glucose 4,6-dehydratase: FSB75_06795, rfbB (FSB75_11470).
3) dTDP-4-oxo-6-deoxy-D-glucose <=> dTDP-4-dehydro-beta-L-rhamnose (R06514, EC 5.1.3.13). Catalysed by dTDP-4-dehydrorhamnose 3,5-epimerase: rfbC (FSB75_06785), rfbC (FSB75_11440).
4) dTDP-4-dehydro-beta-L-rhamnose => dTDP-L-rhamnose. dTDP-L-rhamnose + NADP+ <=> dTDP-4-dehydro-beta-L-rhamnose + NADPH + H+ (R02777, EC 1.1.1.133). Catalysed by dTDP-4-dehydrorhamnose reductase: rfbD (FSB75_06780).

[Further reactions]
* D-Glucose 1-phosphate <=> D-Glucose 6-phosphate (R08639, EC 5.4.2.2). Catalysed by phosphoglucomutase: FSB75_02470.
* D-Glucose 6-phosphate <=> 1D-myo-Inositol 3-phosphate (R07324, EC 5.5.1.4). Catalysed by myo-inositol-1-phosphate synthase: FSB75_05900.
* 1D-myo-Inositol 3-phosphate => myo-Inositol. 1D-myo-Inositol 3-phosphate + H2O <=> myo-Inositol + Orthophosphate (R01187, EC 3.1.3.25). Catalysed by myo-inositol-1(or 4)-monophosphatase: FSB75_15805.
* D-Glucose => D-Glucose 6-phosphate. ATP + D-Glucose <=> ADP + D-Glucose 6-phosphate (R00299, EC 2.7.1.2). Catalysed by glucokinase: FSB75_03625.

[Modules complete in this genome]
* dTDP-L-Rha biosynthesis, Glc-1P => dTDP-L-Rha (M00793)
